Pathway: Porphyrin metabolism - Cyphomyrmex costatus
KEGG pathway ccoa00860
Organism: Cyphomyrmex costatus (Eukaryotes > Animals > Insects > Hymenoptera)
Derived from the reference map by orthology, which does not show that the pathway is active here.
Only part of this genome's gene assignments is listed here.
Class: Metabolism > Metabolism of cofactors and vitamins

Heme biosynthesis, animals and fungi, glycine => heme (module M00868, complete in this genome):
Step 1: Glycine => 5-Aminolevulinate. Reaction R00830.
Step 2: 5-Aminolevulinate => Porphobilinogen. 2 5-Aminolevulinate <=> Porphobilinogen + 2 H2O (R00036, EC 4.2.1.24). Catalysed by porphobilinogen synthase: Pbgs (108772051).
Step 3: Porphobilinogen => Hydroxymethylbilane. 4 Porphobilinogen + H2O <=> Hydroxymethylbilane + 4 Ammonia (R00084, EC 2.5.1.61). Catalysed by hydroxymethylbilane synthase: l(3)02640 (108779457).
Step 4: Hydroxymethylbilane => Uroporphyrinogen III. Hydroxymethylbilane <=> Uroporphyrinogen III + H2O (R03165, EC 4.2.1.75). Catalysed by uroporphyrinogen-III synthase: Uros1 (108778421).
Step 5: Uroporphyrinogen III => Coproporphyrinogen III. Uroporphyrinogen III <=> Coproporphyrinogen III + 4 CO2 (R03197, EC 4.1.1.37). Catalysed by uroporphyrinogen decarboxylase: Urod (108774973).
Step 6: Coproporphyrinogen III => Protoporphyrinogen IX. Coproporphyrinogen III + Oxygen <=> Protoporphyrinogen IX + 2 CO2 + 2 H2O (R03220, EC 1.3.3.3). Catalysed by coproporphyrinogen III oxidase: Coprox (108778674).
Step 7: Protoporphyrinogen IX => Protoporphyrin. Protoporphyrinogen IX + 3 Oxygen <=> Protoporphyrin + 3 Hydrogen peroxide (R03222, EC 1.3.3.4). Catalysed by protoporphyrinogen/coproporphyrinogen III oxidase: Ppox (108772732).
Step 8: Protoporphyrin => Heme. Protoporphyrin + Fe2+ <=> Heme + 2 H+ (R00310, EC 4.98.1.1). Catalysed by protoporphyrin/coproporphyrin ferrochelatase: FeCH (108777757).

Heme biosynthesis, bacteria, glutamyl-tRNA => coproporphyrin III => heme (module M00926, partly present):
Step 1: L-Glutamyl-tRNA(Glu) => (S)-4-Amino-5-oxopentanoate. Reaction R04109.
Step 2: (S)-4-Amino-5-oxopentanoate => 5-Aminolevulinate. Reaction R02272.
Step 3: 5-Aminolevulinate => Porphobilinogen. Reaction R00036 (Pbgs), as in step 2 of module M00868.
Step 4: Porphobilinogen => Hydroxymethylbilane. Reaction R00084 (l(3)02640), as in step 3 of module M00868.
Step 5: Hydroxymethylbilane => Uroporphyrinogen III. Reaction R03165 (Uros1), as in step 4 of module M00868.
Step 6: Uroporphyrinogen III => Coproporphyrinogen III. Reaction R03197 (Urod), as in step 5 of module M00868.
Step 7: Coproporphyrinogen III => Coproporphyrin III. Coproporphyrinogen III + 3 Oxygen <=> Coproporphyrin III + 3 Hydrogen peroxide (R04178, EC 1.3.3.15). Catalysed by protoporphyrinogen/coproporphyrinogen III oxidase: Ppox.
Step 8: Coproporphyrin III => Fe-coproporphyrin III. Fe-coproporphyrin III + 2 H+ <=> Coproporphyrin III + Fe2+ (R11329, EC 4.99.1.9). Catalysed by protoporphyrin/coproporphyrin ferrochelatase: FeCH.
Step 9: Fe-coproporphyrin III => Heme. Reaction R11522.

Further reactions:
L-Glutamate => L-Glutamyl-tRNA(Glu). tRNA(Glu) + L-Glutamate + ATP <=> L-Glutamyl-tRNA(Glu) + Diphosphate + AMP (R05578, EC 6.1.1.17). Catalysed by glutamyl-tRNA synthetase: GluRS-m (108773031); bifunctional glutamyl/prolyl-tRNA synthetase: GluProRS (108772579).
Cob(II)yrinate a,c diamide => Adenosyl cobyrinate a,c diamide. 2 ATP + 2 Cob(II)yrinate a,c diamide + [Reduced NADPH---hemoprotein reductase] <=> 2 Triphosphate + 2 Adenosyl cobyrinate a,c diamide + [Oxidized NADPH---hemoprotein reductase] (R12184, EC 2.5.1.17). Catalysed by cob(I)alamin adenosyltransferase: 108774437.
Cob(I)yrinate a,c diamide => Adenosyl cobyrinate a,c diamide. Cob(I)yrinate a,c diamide + ATP <=> Adenosyl cobyrinate a,c diamide + Triphosphate (R05220, EC 2.5.1.17). Catalysed by cob(I)alamin adenosyltransferase: 108774437.
Uroporphyrinogen I => Coproporphyrinogen I. Uroporphyrinogen I <=> Coproporphyrinogen I + 4 CO2 (R04972, EC 4.1.1.37). Catalysed by uroporphyrinogen decarboxylase: Urod.
Fe2+ => Fe3+. Oxygen + 4 Fe2+ + 4 H+ <=> 4 Fe3+ + 2 H2O (R00078, EC 1.16.3.1). Catalysed by frataxin: fh (108778950).
Biliverdin => Bilirubin. Bilirubin + NAD+ <=> Biliverdin + NADH + H+ (R02391, EC 1.3.1.24). Catalysed by biliverdin reductase / flavin reductase: 108773653.
Bilirubin => Bilirubin beta-diglucuronide. 2 UDP-glucuronate + Bilirubin <=> 2 UDP + Bilirubin beta-diglucuronide (R02389, EC 2.4.1.17). Catalysed by glucuronosyltransferase: 108772854, 108781317.
Bilirubin beta-diglucuronide => D-Urobilinogen. Bilirubin beta-diglucuronide + 2 H2O + 3 Reduced acceptor <=> D-Urobilinogen + 2 D-Glucuronate + 3 Acceptor (R04979, EC 3.2.1.31). Catalysed by beta-glucuronidase: 108775850.
Biliverdin => Bilirubin. Bilirubin + NADP+ <=> Biliverdin + NADPH + H+ (R02393, EC 1.3.1.24). Catalysed by biliverdin reductase / flavin reductase: 108773653.
Heme => Cytochrome c. Cytochrome c <=> Apocytochrome c + Heme (R02480, EC 4.4.1.17). Catalysed by cytochrome c heme-lyase: Cchl (108780937).
Heme => Heme O. Heme + H2O + trans,trans-Farnesyl diphosphate <=> Heme O + Diphosphate (R07411, EC 2.5.1.141). Catalysed by heme o synthase: Cox10 (108778010).
Heme O => Heme A. Heme O + H2O + 2 Acceptor <=> Heme A + 2 Reduced acceptor (R07412, EC 1.17.99.9). Catalysed by heme a synthase: 108777682.
Cob(I)alamin => Cobamide coenzyme. ATP + Cob(I)alamin <=> Triphosphate + Cobamide coenzyme (R01492, EC 2.5.1.17). Catalysed by cob(I)alamin adenosyltransferase: 108774437.
Cobinamide => Adenosyl cobinamide. ATP + Cobinamide <=> Triphosphate + Adenosyl cobinamide (R07268, EC 2.5.1.17). Catalysed by cob(I)alamin adenosyltransferase: 108774437.

Modules complete in this genome:
Heme biosynthesis, animals and fungi, glycine => heme (M00868)
